Organism: Marchantia polymorpha
Source: MapMan bin assignment (MapMan store resource 538)

Chalcone synthase activity (22):
mapoly0072s0062, mapoly0021s0159, mapoly0070s0072, mapoly0055s0104, mapoly0009s0178, mapoly0072s0054, mapoly0044s0115, mapoly0072s0061, mapoly0070s0067, mapoly0009s0174, mapoly0070s0036, mapoly0070s0064, mapoly0009s0180, mapoly0041s0118, mapoly0119s0024, mapoly0070s0070, mapoly0070s0063, mapoly0070s0060, mapoly0040s0121, mapoly0119s0021, mapoly0009s0179, mapoly0070s0062

MapMan bin: Secondary metabolism > phenolics > flavonoid biosynthesis > chalcones
Identifier: 9.2.2.2
Parent bin: Secondary metabolism > phenolics > flavonoid biosynthesis
Child terms with annotated genes: Secondary metabolism > phenolics > flavonoid biosynthesis > chalcones > chalcone synthase activity (22)
